Detoxification

Organism: Lathyrus sativus
Source: Plant Reactome R-LST-9613003

Inferred computationally, by protein orthology, from the curated rice pathway; names of forms and residue numbers follow that pathway's proteins.

Parent pathway: Metabolism and regulation
Child pathways:
- Reactive oxygen species (ROS) homeostasis

Participating genes (sub-pathways included) (10): gene-LATHSAT_LOCUS13297, gene-LATHSAT_LOCUS13375, gene-LATHSAT_LOCUS1837, gene-LATHSAT_LOCUS19941, gene-LATHSAT_LOCUS20809, gene-LATHSAT_LOCUS25037, gene-LATHSAT_LOCUS28348, gene-LATHSAT_LOCUS28471, gene-LATHSAT_LOCUS31214, gene-LATHSAT_LOCUS8445
Oryza sativa Japonica Group genes: CPK13, CPK5, RBOHE, RBOHF